Phenylalanine metabolism - Gaopeijia maritima
KEGG pathway gmt00360
Organism: Gaopeijia maritima (Prokaryotes > Bacteria > Gemmatimonadota > Gaopeijia)
Genes are placed on KEGG's reference pathway by orthology. The organism may not use every step.
Only part of this genome's gene assignments is listed here.
Class: Metabolism > Amino acid metabolism

Reactions:
L-Phenylalanine => 2-Phenylacetamide. L-Phenylalanine + Oxygen <=> 2-Phenylacetamide + CO2 (R00698, EC 1.11.1.21). Catalysed by catalase-peroxidase: katG (V3331_10325).
L-Phenylalanine => Phenethylamine. L-Phenylalanine <=> Phenethylamine + CO2 (R00699, EC 4.1.1.28). Catalysed by aromatic-L-amino-acid/L-tryptophan decarboxylase: V3331_03100.
